# Nutrient uptake > sulfur assimilation > sulfate assimilation > (phospho)adenosine phosphosulfate reductase (APR)

Organism: Phyllostachys edulis
Source: MapMan bin assignment (PLAZA 5.0)

Genes assigned to this bin (2):
- PH02Gene12763
- PH02Gene40233

Identifier: 25.2.1.3
Parent bin: Nutrient uptake > sulfur assimilation > sulfate assimilation
